S-adenosyl-L-methionine biosynthesis in Leucobacter insecticola

Class: Amino-acid biosynthesis. Proteins placed by automatic annotation (unreviewed entries).

Sub-pathway: S-adenosyl-L-methionine from L-methionine
Step 1 of 1: methionine adenosyltransferase (EC 2.5.1.6). Genes: metK (G7067_08195, A0A6G8FIW2)
  L-methionine + ATP + H2O = S-adenosyl-L-methionine + phosphate + diphosphate [RHEA:21080]
